Organism: Lonicera japonica
Source: MapMan bin assignment (PLAZA 5.0)

Genes assigned to this bin (1):
- Lj1A112T58

MapMan bin: External stimuli response > light > UV-A/blue light > phototropin-mediated photoperception > phototropin signalling factor (RPT2)
Identifier: 26.1.2.2.4
Parent bin: External stimuli response > light > UV-A/blue light > phototropin-mediated photoperception
